Trehalose biosynthesis in Vreelandella populi

Class: Glycan biosynthesis. Proteins placed by automatic annotation (unreviewed entries).

Other members. Genes: treZ (ELY37_02230, A0A433LFT9)
